Organism: Methanofollis aquaemaris. Proteins placed by automatic annotation (unreviewed entries).

Sub-pathway: cob(II)yrinate a,c-diamide from sirohydrochlorin (anaerobic route)
Step 6 of 10: cobalt-precorrin-5B (C(1))-methyltransferase (EC 2.1.1.195). Genes: cbiD (RJ40_11095, A0A8A3S844)
  Co-precorrin-5B + S-adenosyl-L-methionine = Co-precorrin-6A + S-adenosyl-L-homocysteine [RHEA:26285]
Step 10 of 10: cobyrinate a,c-diamide synthase (glutamine-hydrolyzing) (EC 6.3.5.11); Ni-sirohydrochlorin a,c-diamide synthase (EC 6.3.5.12). Genes: cfbB (RJ40_03890, A0A8A3S3I4), cbiA (RJ40_11110, A0A8A3S7U5)
  cob(II)yrinate + 2 L-glutamine + 2 ATP + 2 H2O = cob(II)yrinate a,c diamide + 2 L-glutamate + 2 ADP + 2 phosphate + 2 H(+) [RHEA:26289]
  Ni-sirohydrochlorin + 2 L-glutamine + 2 ATP + 2 H2O = Ni-sirohydrochlorin a,c-diamide + 2 L-glutamate + 2 ADP + 2 phosphate + 2 H(+) [RHEA:52896]

Sub-pathway: adenosylcobalamin from cob(II)yrinate a,c-diamide
Step 7 of 7: adenosylcobinamide-GDP ribazoletransferase (EC 2.7.8.26). Genes: cobS (RJ40_11000, A0A8A3S8H9)
  alpha-ribazole 5'-phosphate + adenosylcob(III)inamide-GDP = adenosylcob(III)alamin 5'-phosphate + GMP + H(+) [RHEA:23560]
  alpha-ribazole + adenosylcob(III)inamide-GDP = adenosylcob(III)alamin + GMP + H(+) [RHEA:16049]

Not placed at a step:
Other members. Genes: cbiM (RJ40_04620, A0A8A3S3H9), cbiN (RJ40_04625, A0A8A3S3V9), cobD (RJ40_08015, A0A8A3S5N8), RJ40_11075 (A0A8A3S786), RJ40_11100 (A0A8A3S7J0), RJ40_11090 (A0A8A3S8H7), cobJ (RJ40_11085, A0A8A3S8J2), cobQ (RJ40_04250, A0A8A3S914)

Pathway: adenosylcobalamin biosynthesis (cofactor biosynthesis) in Methanofollis aquaemaris.
